MapMan bin: Amino acid metabolism > biosynthesis > shikimate family > tryptophan > anthranilate synthase heterodimer > subunit alpha
Species: Gossypium hirsutum
Database: MapMan bin assignment (PLAZA 5.0)
Identifier: 4.1.5.3.1.1
Parent bin: Amino acid metabolism > biosynthesis > shikimate family > tryptophan > anthranilate synthase heterodimer

Genes assigned to this bin (4):
Gohir.A05G304100 Gohir.A07G103700 Gohir.D05G303000 Gohir.D07G107500
